Organism: Anthoceros agrestis
Source: MapMan bin assignment (PLAZA 5.0)

Genes assigned to this bin (6):
AagrBONN_evm.TU.Sc2ySwM_228.2895, AagrBONN_evm.TU.Sc2ySwM_228.144, AagrBONN_evm.TU.Sc2ySwM_228.2701, AagrBONN_evm.TU.Sc2ySwM_117.3436, AagrBONN_evm.TU.Sc2ySwM_344.689, AagrBONN_evm.TU.Sc2ySwM_362.2453

MapMan bin: RNA processing > RNA modification > pseudouridylation > dual-specificity tRNA/rRNA pseudouridine synthase (RluA)
Identifier: 16.5.3.4
Parent bin: RNA processing > RNA modification > pseudouridylation
